A KEGG organism pathway
Organism: Lutra lutra (Eurasian river otter) (Eukaryotes > Animals > Mammals > Carnivora)
The steps and any description are KEGG's general ones. This genome's genes are matched to them by orthology.

[Interactions and regulation (reference wiring, genes placed by orthology)]
  HSPB1 indirectly inhibits NFKB1/RELA.
  GNA11 group (GNA11, GNA15, 125083151 [GNAQ], 125083152 [GNA14]) indirectly activates PLCB2 group (PLCB2, PLCB1, PLCB4, PLCB3).
  PLCB2 group activates PRKCA/PRKCB/PRKCG via Diacylglycerol.
  GNAL/125108177 [GNAS]/125108178 [GNAS] indirectly activates ADCY1.
  IL1B activates IL1R1/IL1R2.
  IL1R1/IL1R2 indirectly activates NFKB1/RELA.
  The complex of CD14 + TLR2/TLR4 indirectly activates NFKB1/RELA.
  ITGB2/ITGAM activates PIK3R2 group (PIK3R2, PIK3R3, PIK3R1, PIK3CD, PIK3CA, PIK3CB).
  PIK3R2 group indirectly activates Hydrogen peroxide.
  PRDX1/125078727 [PRDX1]/125093174 [PRDX1] inhibits Hydrogen peroxide.
  SERPINB3 group (SERPINB3, SERPINB13, SERPINB10, SERPINB9, SERPINB6) inhibits 125104802 [CTSG].

[Genes]
  RELA (125078405): transcription factor p65 isoform X1 [K04735]
  125078727: peroxiredoxin-1-like [K13279; EC 1.11.1.24]
  LAMB2 (125080409): laminin, beta 2 [K06243]
  ADCY1 (125081029): adenylate cyclase type 1 isoform X1 [K08041; EC 4.6.1.1]
  IL6 (125081177): interleukin 6 [K05405]
  COL1A2 (125081239): collagen alpha-2(I) chain [K06236]
  LAMB4 (125081309): laminin, beta 4 [K06245]
  LAMB1 (125081310): laminin, beta 1 [K05636]
  SERPINB3 (125081727): serpin B [K13963]
  GNAL (125081981): guanine nucleotide-binding protein G(olf) subunit alpha [K04633]
  LAMA3 (125081996): laminin, alpha 3/5 [K06240]
  PIK3R2 (125082268): phosphatidylinositol 3-kinase regulatory subunit beta [K02649]
  SERPINB13 (125082297): serpin B [K13963]
  LAMA1 (125082438): laminin, alpha 1/2 [K05637]
  SERPINB10 (125082701): serpin B [K13963]
  125083151: guanine nucleotide-binding protein G(q) subunit alpha [K04634]
  125083152: guanine nucleotide-binding protein subunit alpha-14 [K04636]
  TLR4 (125083203): toll-like receptor 4 [K10160]
  PRKACA (125083608): cAMP-dependent protein kinase catalytic subunit alpha isoform X1 [K04345; EC 2.7.11.11]
  C8G (125083614): complement component 8 subunit gamma [K03999]
  LAMC3 (125083897): laminin, gamma 3 [K06247]
  VCL (125085203): vinculin isoform X1 [K05700]
  LAMC1 (125085480): laminin, gamma 1 [K05635]
  125085496: T-cell surface glycoprotein CD1a-like isoform X1 [K06448]
  125085497: T-cell surface glycoprotein CD1e, membrane-associated-like isoform X1 [K06448]
  125085498: T-cell surface glycoprotein CD1a-like isoform X1 [K06448]
  125085499: T-cell surface glycoprotein CD1a-like isoform X1 [K06448]
  125085501: T-cell surface glycoprotein CD1a-like isoform X1 [K06448]
  125085502: T-cell surface glycoprotein CD1b-like [K06448]
  125085505: antigen-presenting glycoprotein CD1d-like isoform X1 [K06448]
  125085506: T-cell surface glycoprotein CD1a-like [K06448]
  TGFB2 (125085760): LOW QUALITY PROTEIN: transforming growth factor beta-2 proprotein-like [K13376]
  LAMB3 (125085931): laminin, beta 3 [K06244]
  RAB7B (125086292): ras-related protein Rab-7b [K07898]
  LAMC2 (125086393): laminin, gamma 2 [K06246]
  IL10 (125086446): interleukin-10 [K05443]
  GNA15 (125087072): guanine nucleotide-binding protein subunit alpha-15 [K04637]
  GNA11 (125087086): guanine nucleotide-binding protein subunit alpha-11 [K04635]
  RAB5C (125087087): ras-related protein Rab-5C [K07889]
  COL1A1 (125087421): collagen alpha-1(I) chain [K06236]
  PRKCA (125087644): protein kinase C alpha type isoform X1 [K02677; EC 2.7.11.13]
  NOS2 (125087863): nitric oxide synthase, inducible [K13241; EC 1.14.13.39]
  ACTN4 (125088625): alpha-actinin-4 isoform X1 [K05699]
  PRKCG (125089171): protein kinase C gamma type [K19663; EC 2.7.11.13]
  TGFB1 (125089683): transforming growth factor beta-1 proprotein isoform X1 [K13375]
  PRKCB (125090366): protein kinase C beta type [K19662; EC 2.7.11.13]
  ITGAM (125091026): integrin alpha-M-like isoform X1 [K06461]
  HSPB1 (125091098): heat shock protein beta-1 [K04455]
  CASP3 (125091274): caspase-3 [K02187; EC 3.4.22.56]
  COL4A6 (125091570): collagen alpha-6(IV) chain-like isoform X1 [K06237]
  COL4A5 (125091771): collagen alpha-5(IV) chain isoform X1 [K06237]
  TLR2 (125093126): toll-like receptor 2 [K10159]
  125093174: peroxiredoxin-1-like [K13279; EC 1.11.1.24]
  NFKB1 (125093224): nuclear factor NF-kappa-B p105 subunit isoform X1 [K02580]
  ITGB2 (125093301): integrin beta-2-like isoform X1 [K06464]
  125093820: C-X-C motif chemokine 1/2/3 [K05505]
  125093821: C-X-C motif chemokine 1/2/3 [K05505]
  125093822: C-X-C motif chemokine 1/2/3 [K05505]
  CXCL8 (125094403): interleukin-8 [K10030]
  COL4A2 (125094828): collagen alpha-2(IV) chain [K06237]
  COL4A1 (125094830): collagen alpha-1(IV) chain [K06237]
  FN1 (125095065): fibronectin isoform X1 [K05717]
  COL4A4 (125095149): collagen alpha-4(IV) chain-like isoform X1 [K06237]
  COL4A3 (125095151): collagen alpha-3(IV) chain-like isoform X1 [K06237]
  COL3A1 (125095183): collagen alpha-1(III) chain isoform X1 [K19720]
  PIK3CD (125096824): phosphatidylinositol 4,5-bisphosphate 3-kinase catalytic subunit delta isoform isoform X1 [K00922; EC 2.7.1.153]
  PRDX1 (125096844): peroxiredoxin-1 [K13279; EC 1.11.1.24]
  PRKACB (125097539): cAMP-dependent protein kinase catalytic subunit beta isoform X1 [K04345; EC 2.7.11.11]
  PTK2 (125097541): focal adhesion kinase 1 isoform X1 [K05725; EC 2.7.10.2]
  PIK3R3 (125097558): phosphatidylinositol 3-kinase regulatory subunit gamma [K02649]
  125098886: LOW QUALITY PROTEIN: ras-related protein Rab-5B-like [K07888]
  C8B (125099065): complement component 8 subunit beta [K03998]
  C8A (125099083): complement component 8 subunit alpha [K03997]
  IL12A (125099687): interleukin-12 subunit alpha [K05406]
  PIK3R1 (125099801): phosphatidylinositol 3-kinase regulatory subunit alpha isoform X1 [K02649]
  CSF2 (125100468): granulocyte-macrophage colony-stimulating factor-like isoform X1 [K05427]
  PIK3CA (125100627): phosphatidylinositol 4,5-bisphosphate 3-kinase catalytic subunit alpha isoform [K00922; EC 2.7.1.153]
  C9 (125100734): complement component 9 [K04000]
  CD14 (125100878): monocyte differentiation antigen CD14-like [K04391]
  IL12B (125101014): interleukin-12 subunit beta [K05425]
  LAMA2 (125101767): laminin, alpha 1/2 [K05637]
  LAMA4 (125101978): laminin, alpha 4 [K06241]
  ARG1 (125102264): arginase-1 [K01476; EC 3.5.3.1]
  SERPINB9 (125102473): serpin B [K13963]
  SERPINB6 (125103137): serpin B [K13963]
  TNF (125103142): tumor necrosis factor isoform X1 [K03156]
  TGFB3 (125103650): transforming growth factor beta-3 [K13377]
  PIK3CB (125103868): phosphatidylinositol 4,5-bisphosphate 3-kinase catalytic subunit beta isoform [K00922; EC 2.7.1.153]
  ARG2 (125103887): arginase-2, mitochondrial isoform X1 [K01476; EC 3.5.3.1]
  ACTN1 (125104302): alpha-actinin-1 isoform X1 [K05699]
  125104802: cathepsin G-like [K01319; EC 3.4.21.20]
  RAB5A (125104900): ras-related protein Rab-5A [K07887]
  PLCB2 (125105190): 1-phosphatidylinositol 4,5-bisphosphate phosphodiesterase beta-2 isoform X1 [K05858; EC 3.1.4.11]
  RAB5B (125106523): LOW QUALITY PROTEIN: ras-related protein Rab-5B-like [K07888]
  IFNG (125107054): interferon gamma [K04687]
  RAB7A (125107830): ras-related protein Rab-7a [K07897; EC 3.6.5.2]
  125108177: LOW QUALITY PROTEIN: guanine nucleotide-binding protein G(s) subunit alpha isoforms XLas-like [K04632]
  125108178: neuroendocrine secretory protein 55 [K04632]
  LAMA5 (125108402): laminin, alpha 3/5 [K06240]
  PLCB1 (125108695): LOW QUALITY PROTEIN: 1-phosphatidylinositol 4,5-bisphosphate phosphodiesterase beta-1-like [K05858; EC 3.1.4.11]
  IL1R1 (125108912): interleukin-1 receptor type 1-like isoform X1 [K04386]
  PLCB4 (125108926): 1-phosphatidylinositol 4,5-bisphosphate phosphodiesterase beta-4 isoform X1 [K05858; EC 3.1.4.11]
  IL1B (125109148): interleukin-1 beta [K04519]
  IL1R2 (125109725): interleukin-1 receptor type 2-like isoform X1 [K04387]
  PLCB3 (125110237): 1-phosphatidylinositol 4,5-bisphosphate phosphodiesterase beta-3 [K05858; EC 3.1.4.11]

[Compounds on the reference map, across all species]
Hydrogen peroxide; L-Arginine; Calcium cation; Diacylglycerol; Arachidonate; Nitric oxide; 3',5'-Cyclic AMP; Prostaglandin E2; N-Acetylgalactosamine; D-myo-Inositol 1,4,5-trisphosphate; Gelatine; Phosphatidylserine; Monocyte locomotion inhibitory factor

The pathway described above: Amoebiasis - Lutra lutra (Eurasian river otter)
KEGG pathway llv05146
Class: Human Diseases > Infectious disease: parasitic

Entamoeba histolytica, an extracellular protozoan parasite is a human pathogen that invades the intestinal epithelium. Infection occurs on ingestion of contaminated water and food. The pathogenesis of amoebiasis begins with parasite attachment and disruption of the intestinal mucus layer, followed by apoptosis of host epithelial cells. Intestinal tissue destruction causes severe dysentery and ulcerations in amoebic colitis. Several amoebic proteins such as lectins, cysteine proteineases, and amoebapores are associated with the invasion process. The parasite can cause extraintestinal infection like amoebic liver abscess by evading immune response.

[Diseases]
  Amoebiasis (H00360)

[Related pathways]
  Arginine and proline metabolism; Arachidonic acid metabolism; Endocytosis; Apoptosis; Focal adhesion; Complement and coagulation cascades; Antigen processing and presentation; Toll-like receptor signaling pathway; Intestinal immune network for IgA production; Regulation of actin cytoskeleton
